One subsystem of EMBL GEMs Chlamydia muridarum str Nigg, a genome-scale metabolic model of Chlamydia muridarum str Nigg: 5 reactions and 2 genes.
The model file names no subsystems; reactions are grouped by the subsystem or pathway that their identifiers have in BiGG, VMH, KEGG or MetaCyc, so a group may be only a fragment of its pathway.

- H2O + NAD+ + L-Valine <-> 3-Methyl-2-oxobutanoate + H+ + NADH + Ammonium in the cytosol. Valine dehydrogenase (EC 1.4.1.23, 1.4.1.9), encoded by WP_010229539.1.
- 2-Oxoglutarate + L-Valine <-> 3-Methyl-2-oxobutanoate + L-Glutamate in the cytosol. Valine transaminase (EC 2.6.1.6), no gene assigned.
- 2-Oxoglutarate + L-Leucine <-> 4-Methyl-2-oxopentanoate + L-Glutamate in the cytosol. Leucine transaminase (EC 2.6.1.67), no gene assigned.
- 4-Methyl-2-oxopentanoate + L-Glutamate -> 2-Oxoglutarate + L-Leucine in the cytosol. Leucine transaminase (irreversible) (EC 2.6.1.67), encoded by WP_010229084.1.
- H2O + L-Leucine + NAD+ <-> 4-Methyl-2-oxopentanoate + H+ + NADH + Ammonium in the cytosol. L leucine dehydrogenase (EC 1.4.1.9), encoded by WP_010229539.1.

Subsystem: Valine, leucine, and isoleucine metabolism